Aeromonas_bestiarum_S27_bc27__testmultiplegenomes_RAST_fbamodel_SEED_model (TheMEMOLab/SalmonMicrobialGenomeAtlas_SMGA): Folate biosynthesis
Organism: Aeromonas bestiarum
12 reactions and 14 genes.
The model file names no subsystems; reactions are grouped by the subsystem or pathway that their identifiers have in BiGG, VMH, KEGG or MetaCyc, so a group may be only a fragment of its pathway.

reaction | equation | compartment | EC | gene rule | PMID
chorismate:L-glutamine aminotransferase | L-Glutamine + Chorismate ⇌ L-Glutamate + ADC | cytosol_0 | 2.6.1.85 | Aeromonas_bestiarum_S27_bc27__testmultiplegenomes.RAST.CDS.4298 or Aeromonas_bestiarum_S27_bc27__testmultiplegenomes.RAST.CDS.1070 | -
7,8-dihydropteroate:L-glutamate ligase (ADP-forming) | ATP + L-Glutamate + Dihydropteroate → ADP + Phosphate + H+ + Dihydrofolate | cytosol_0 | 6.3.2.12, 6.3.2.17 | Aeromonas_bestiarum_S27_bc27__testmultiplegenomes.RAST.CDS.1248 and Aeromonas_bestiarum_S27_bc27__testmultiplegenomes.RAST.CDS.1248 | -
4-amino-4-deoxychorismate pyruvate-lyase | ADC → Pyruvate + H+ + ABEE | cytosol_0 | 4.1.3.38 | Aeromonas_bestiarum_S27_bc27__testmultiplegenomes.RAST.CDS.728 | -
2 amino 4 hydroxy 6 hydroxymethyl 7 8 dihydropteridine diphosphate 4 aminobenzoate 2 amino 4 hydroxydihydropteridine 6 methenyltransferase | ABEE + 2-Amino-4-hydroxy-6-hydroxymethyl-7-8-dihydropteridinediphosphate → PPi + H+ + Dihydropteroate | cytosol_0 | 2.5.1.15 | Aeromonas_bestiarum_S27_bc27__testmultiplegenomes.RAST.CDS.4148 or (Aeromonas_bestiarum_S27_bc27__testmultiplegenomes.RAST.CDS.3370 or Aeromonas_bestiarum_S27_bc27__testmultiplegenomes.RAST.CDS.2300 or Aeromonas_bestiarum_S27_bc27__testmultiplegenomes.RAST.CDS.3624) | -
2 amino 4 hydroxy 6 hydroxymethyl 7 8 dihydropteridine 4 aminobenzoate 2 amino 4 hydroxydihydropteridine 6 methenyltransferase | ABEE + 6-hydroxymethyl dihydropterin ⇌ H2O + Dihydropteroate | cytosol_0 | 2.5.1.15 | Aeromonas_bestiarum_S27_bc27__testmultiplegenomes.RAST.CDS.4148 or (Aeromonas_bestiarum_S27_bc27__testmultiplegenomes.RAST.CDS.2300 or Aeromonas_bestiarum_S27_bc27__testmultiplegenomes.RAST.CDS.3370 or Aeromonas_bestiarum_S27_bc27__testmultiplegenomes.RAST.CDS.3624) | -
GTP 8 9 hydrolase | H2O + GTP → Formamidopyrimidine nucleoside triphosphate | cytosol_0 | 3.5.4.16 | Aeromonas_bestiarum_S27_bc27__testmultiplegenomes.RAST.CDS.4708 | -
formamidopyrimidine nucleoside triphosphate amidohydrolase | H2O + Formamidopyrimidine nucleoside triphosphate ⇌ Formate + H+ + 2,5-Diaminopyrimidine nucleoside triphosphate | cytosol_0 | 3.5.4.16 | Aeromonas_bestiarum_S27_bc27__testmultiplegenomes.RAST.CDS.4708 | -
2 5 Diaminopyrimidine nucleoside triphosphate mutase | 2,5-Diaminopyrimidine nucleoside triphosphate ⇌ 2,5-Diamino-6-(5'-triphosphoryl-3',4'-trihydroxy-2'-oxopentyl)- amino-4-oxopyrimidine | cytosol_0 | 3.5.4.16 | Aeromonas_bestiarum_S27_bc27__testmultiplegenomes.RAST.CDS.4708 | -
2 Amino 4 hydroxy 6 erythro 1 2 3 trihydroxypropyl dihydropteridine triphosphate hydrolase | 2,5-Diamino-6-(5'-triphosphoryl-3',4'-trihydroxy-2'-oxopentyl)- amino-4-oxopyrimidine → H2O + 7,8-Dihydroneopterin 3'-triphosphate | cytosol_0 | 3.5.4.16 | Aeromonas_bestiarum_S27_bc27__testmultiplegenomes.RAST.CDS.1422 or Aeromonas_bestiarum_S27_bc27__testmultiplegenomes.RAST.CDS.4708 | -
2 Amino 4 hydroxy 6 erythro 1 2 3 trihydroxypropyl dihydropteridine triphosphate phosphohydrolase alkaline optimum | 3 H2O + 7,8-Dihydroneopterin 3'-triphosphate → 3 Phosphate + 3 H+ + Dihydroneopterin | cytosol_0 | 3.1.3.1 | Aeromonas_bestiarum_S27_bc27__testmultiplegenomes.RAST.CDS.1389 or Aeromonas_bestiarum_S27_bc27__testmultiplegenomes.RAST.CDS.1387 or Aeromonas_bestiarum_S27_bc27__testmultiplegenomes.RAST.CDS.1388 | -
2 amino 4 hydroxy 6 D erythro 1 2 3 trihydroxypropyl 7 8 dihydropteridine glycolaldehyde lyase | Dihydroneopterin ⇌ Glycolaldehyde + 6-hydroxymethyl dihydropterin | cytosol_0 | 4.1.2.25 | Aeromonas_bestiarum_S27_bc27__testmultiplegenomes.RAST.CDS.3625 | -
ATP 2 amino 4 hydroxy 6 hydroxymethyl 7 8 dihydropteridine 6 pyrophosphotransferase | ATP + 6-hydroxymethyl dihydropterin → AMP + H+ + 2-Amino-4-hydroxy-6-hydroxymethyl-7-8-dihydropteridinediphosphate | cytosol_0 | 2.7.6.3 | Aeromonas_bestiarum_S27_bc27__testmultiplegenomes.RAST.CDS.2300 or Aeromonas_bestiarum_S27_bc27__testmultiplegenomes.RAST.CDS.3370 or Aeromonas_bestiarum_S27_bc27__testmultiplegenomes.RAST.CDS.3624 | -

Genes: Aeromonas_bestiarum_S27_bc27__testmultiplegenomes.RAST.CDS.4148, Aeromonas_bestiarum_S27_bc27__testmultiplegenomes.RAST.CDS.3370, Aeromonas_bestiarum_S27_bc27__testmultiplegenomes.RAST.CDS.2300, Aeromonas_bestiarum_S27_bc27__testmultiplegenomes.RAST.CDS.3624, Aeromonas_bestiarum_S27_bc27__testmultiplegenomes.RAST.CDS.3625, Aeromonas_bestiarum_S27_bc27__testmultiplegenomes.RAST.CDS.1422, Aeromonas_bestiarum_S27_bc27__testmultiplegenomes.RAST.CDS.4708, Aeromonas_bestiarum_S27_bc27__testmultiplegenomes.RAST.CDS.1389, Aeromonas_bestiarum_S27_bc27__testmultiplegenomes.RAST.CDS.1387, Aeromonas_bestiarum_S27_bc27__testmultiplegenomes.RAST.CDS.1388, Aeromonas_bestiarum_S27_bc27__testmultiplegenomes.RAST.CDS.728, Aeromonas_bestiarum_S27_bc27__testmultiplegenomes.RAST.CDS.4298, Aeromonas_bestiarum_S27_bc27__testmultiplegenomes.RAST.CDS.1070, Aeromonas_bestiarum_S27_bc27__testmultiplegenomes.RAST.CDS.1248